Organism: Lactobacillus ultunensis DSM 16047. Proteins placed by automatic annotation (unreviewed entries).

Sub-pathway: (S)-malate from fumarate
Step 1 of 1: fumarate hydratase (EC 4.2.1.2). Genes: fumC (HMPREF0548_0950, C2EMQ4)
  (S)-malate = fumarate + H2O [RHEA:12460]

Pathway: tricarboxylic acid cycle (carbohydrate metabolism) in Lactobacillus ultunensis DSM 16047.
